A KEGG organism pathway
Organism: Glutamicibacter arilaitensis (Prokaryotes > Bacteria > Actinomycetota > Glutamicibacter)
The steps and any description are KEGG's general ones. This genome's genes are matched to them by orthology.

Reaction sequence 1
1. L-Aspartate => Iminoaspartate. L-Aspartate + Oxygen <=> Iminoaspartate + Hydrogen peroxide (R00481, EC 1.4.3.16). Catalysed by L-aspartate oxidase: nadB (AARI_13460). Alternatively: L-Aspartate + NAD+ <=> Iminoaspartate + NADH + H+ (R07410, EC 1.4.1.21). Catalysed by aspartate dehydrogenase: AARI_04360. Alternatively: L-Aspartate + NADP+ <=> Iminoaspartate + NADPH + H+ (R07407, EC 1.4.1.21). Catalysed by aspartate dehydrogenase: AARI_04360.
2. Iminoaspartate => Quinolinate. Quinolinate + 2 H2O + Orthophosphate <=> Iminoaspartate + Glycerone phosphate (R04292, EC 2.5.1.72). Catalysed by quinolinate synthase: nadA (AARI_13450).
3. Quinolinate => Nicotinate D-ribonucleotide. Nicotinate D-ribonucleotide + Diphosphate + CO2 <=> Quinolinate + 5-Phospho-alpha-D-ribose 1-diphosphate (R03348, EC 2.4.2.19). Catalysed by nicotinate-nucleotide pyrophosphorylase (carboxylating): nadC (AARI_13470).
4. Nicotinate D-ribonucleotide <=> Deamino-NAD+. ATP + Nicotinate D-ribonucleotide <=> Diphosphate + Deamino-NAD+ (R03005, EC 2.7.7.18). Catalysed by nicotinate-nucleotide adenylyltransferase: nadD (AARI_18130).
5. Deamino-NAD+ => NAD+. ATP + Deamino-NAD+ + Ammonia <=> AMP + Diphosphate + NAD+ (R00189, EC 6.3.1.5). Catalysed by NAD+ synthase: nadE (AARI_01940).

Further reactions
  Succinate semialdehyde => Succinate. Succinate semialdehyde + NAD+ + H2O <=> Succinate + NADH + H+ (R00713, EC 1.2.1.16). Catalysed by succinate-semialdehyde dehydrogenase / glutarate-semialdehyde dehydrogenase: gabD (AARI_07830), gabD (AARI_26540), gabD (AARI_31350).
  Succinate semialdehyde => Succinate. Succinate semialdehyde + NADP+ + H2O <=> Succinate + NADPH + H+ (R00714, EC 1.2.1.16, 1.2.1.79). Catalysed by succinate-semialdehyde dehydrogenase / glutarate-semialdehyde dehydrogenase: gabD.
  Nicotinate D-ribonucleotide <=> Nicotinate. Nicotinate D-ribonucleotide + Diphosphate + ADP + Orthophosphate <=> Nicotinate + 5-Phospho-alpha-D-ribose 1-diphosphate + ATP + H2O + H+ (R01724, EC 6.3.4.21). Catalysed by nicotinate phosphoribosyltransferase: pncB (AARI_12900).
  Nicotinate D-ribonucleotide => Nicotinate D-ribonucleoside. Nicotinate D-ribonucleotide + H2O <=> Nicotinate D-ribonucleoside + Orthophosphate (R03346, EC 3.1.3.5). Catalysed by 5'-nucleotidase: AARI_02770; 5'-nucleotidase: nagD (AARI_02040).
  Nicotinate D-ribonucleoside <=> Nicotinate. Nicotinate D-ribonucleoside + Orthophosphate <=> Nicotinate + alpha-D-Ribose 1-phosphate + H+ (R02295, EC 2.4.2.1). Catalysed by purine-nucleoside phosphorylase: deoD (AARI_08250).
  Deamino-NAD+ => Nicotinate D-ribonucleotide. Deamino-NAD+ + H2O <=> AMP + Nicotinate D-ribonucleotide (R03004, EC 3.6.1.22). Catalysed by NAD+ diphosphatase: nudC (AARI_21340).
  Nicotinamide => Nicotinate. Nicotinamide + H2O <=> Nicotinate + Ammonia (R01268, EC 3.5.1.19). Catalysed by nicotinamidase/pyrazinamidase: pncA (AARI_12890).
  NAD+ => Nicotinamide D-ribonucleotide. NAD+ + H2O <=> AMP + Nicotinamide D-ribonucleotide (R00103, EC 3.6.1.22). Catalysed by NAD+ diphosphatase: nudC.
  Nicotinamide D-ribonucleotide <=> NAD+. ATP + Nicotinamide D-ribonucleotide <=> Diphosphate + NAD+ (R00137, EC 2.7.7.18). Catalysed by nicotinate-nucleotide adenylyltransferase: nadD.
  NAD+ => NADP+. ATP + NAD+ <=> ADP + NADP+ (R00104, EC 2.7.1.23). Catalysed by NAD+ kinase: ppnK (AARI_11610).
  Nicotinamide D-ribonucleotide => Nicotinate D-ribonucleotide. Nicotinamide D-ribonucleotide + H2O <=> Nicotinate D-ribonucleotide + Ammonia (R02322, EC 3.5.1.42). Catalysed by nicotinamide-nucleotide amidase: AARI_10980.
  Nicotinamide D-ribonucleotide => Nicotinamide-beta-riboside. Nicotinamide D-ribonucleotide + H2O <=> Nicotinamide-beta-riboside + Orthophosphate (R02323, EC 3.1.3.5). Catalysed by 5'-nucleotidase: AARI_02770; 5'-nucleotidase: nagD.
  Nicotinamide-beta-riboside <=> Nicotinamide. Nicotinamide-beta-riboside + Orthophosphate <=> Nicotinamide + alpha-D-Ribose 1-phosphate (R02294, EC 2.4.2.1). Catalysed by purine-nucleoside phosphorylase: deoD.

Name of this pathway: Nicotinate and nicotinamide metabolism - Glutamicibacter arilaitensis
KEGG pathway aai00760
Class: Metabolism > Metabolism of cofactors and vitamins

Modules complete in this genome
  NAD biosynthesis, aspartate => quinolinate => NAD (M00115)
